MapMan bin: Lipid metabolism > lipid-A biosynthesis > UDP-N-acetylglucosamine O-acyltransferase (LpxA)
Species: Zea mays
Database: MapMan bin assignment (MapMan store resource 537)
Identifier: 5.6.1
Parent bin: Lipid metabolism > lipid-A biosynthesis

Genes assigned to this bin (1):
- LOC100272846 (uncharacterized LOC100272846)
